Pathway: Biosynthesis of various siderophores - Streptomyces tirandamycinicus
KEGG pathway stir00975
Organism: Streptomyces tirandamycinicus (Prokaryotes > Bacteria > Actinomycetota > Streptomyces)
The steps and any description are KEGG's general ones. This genome's genes are matched to them by orthology.
Class: Metabolism > Biosynthesis of other secondary metabolites

Deferoxamine biosynthesis, lysine => deferoxamine E/B (module M01053, complete in this genome):
(1) L-Lysine => Cadaverine. L-Lysine <=> Cadaverine + CO2 (R00462, EC 4.1.1.18). Catalysed by lysine decarboxylase: DDW44_08995.
(2) Cadaverine => N-Hydroxycadaverine. Cadaverine + FADH2 + Oxygen <=> N-Hydroxycadaverine + FAD + H2O (R13598, EC 1.14.13.-). Catalysed by putrescine/cadaverine/1,3-diaminopropane N-hydroxylase: DDW44_03260, DDW44_09000.
(3) N-Hydroxycadaverine => N1-Hydroxy-N1-succinylcadaverine. N-Hydroxycadaverine + Succinyl-CoA <=> N1-Hydroxy-N1-succinylcadaverine + CoA (R13599, EC 2.3.1.-). Catalysed by hydroxycadaverine acyltransferase: DDW44_09005.
(4) N1-Hydroxy-N1-succinylcadaverine => Desferrioxamine G1. 3 N1-Hydroxy-N1-succinylcadaverine + ATP <=> Desferrioxamine G1 + Diphosphate + AMP + H2O (R13601, EC 6.3.2.-). Catalysed by desferrioxamine E synthetase: DDW44_09010.
(5) Desferrioxamine G1 => Desferrioxamine E. Desferrioxamine G1 + ATP <=> Desferrioxamine E + Diphosphate + AMP (R13602, EC 2.3.1.-). Catalysed by desferrioxamine E synthetase: DDW44_09010.
(6) From the product of step 2: N-Hydroxycadaverine => N-Hydroxy-N-acetylcadaverine. N-Hydroxycadaverine + Acetyl-CoA <=> N-Hydroxy-N-acetylcadaverine + CoA (R13600). Catalysed by hydroxycadaverine acyltransferase: DDW44_09005.
(7) N-Hydroxy-N-acetylcadaverine + N1-Hydroxy-N1-succinylcadaverine => Deferoxamine. Reaction R13603. No gene is listed for this step.

Further reactions:
- O-Phospho-L-serine => N-[(2S)-2-Amino-2-carboxyethyl]-L-glutamate. O-Phospho-L-serine + L-Glutamate <=> N-[(2S)-2-Amino-2-carboxyethyl]-L-glutamate + Orthophosphate (R11705, EC 2.5.1.140). Catalysed by N-(2-amino-2-carboxyethyl)-L-glutamate synthase: DDW44_20885, DDW44_29810.
- Links L-Aspartate 4-semialdehyde and L-2,4-Diaminobutanoate. L-Glutamate + L-Aspartate 4-semialdehyde <=> 2-Oxoglutarate + L-2,4-Diaminobutanoate (R06977, EC 2.6.1.76). Catalysed by diaminobutyrate-2-oxoglutarate transaminase: ectB (DDW44_02710), DDW44_23245.
- Links L-2,4-Diaminobutanoate and 1,3-Diaminopropane. L-2,4-Diaminobutanoate <=> 1,3-Diaminopropane + CO2 (R07650, EC 4.1.1.86). Catalysed by L-2,4-diaminobutyrate decarboxylase: DDW44_03265.

Modules complete in this genome:
- Deferoxamine biosynthesis, lysine => deferoxamine E/B (M01053)
